Organism: Brassica rapa
Source: MapMan bin assignment (PLAZA 5.0)

Genes assigned to this bin (1):
- BraA01t01755Z

MapMan bin: Vesicle trafficking > endocytic trafficking > ESCRT-mediated sorting > VPS4-VTA1 ESCRT-disassembly complex > regulatory component VTA1
Identifier: 22.4.1.4.2
Parent bin: Vesicle trafficking > endocytic trafficking > ESCRT-mediated sorting > VPS4-VTA1 ESCRT-disassembly complex
